A KEGG organism pathway
Organism: Chryseobacterium chendengshani (Prokaryotes > Bacteria > Bacteroidota > Chryseobacterium)
The steps and any description are KEGG's general ones. This genome's genes are matched to them by orthology.
Only part of this genome's gene assignments is listed here.

[Reactions]
- Enzyme N6-(dihydrolipoyl)lysine => Enzyme N6-(lipoyl)lysine. Enzyme N6-(dihydrolipoyl)lysine + NAD+ <=> Enzyme N6-(lipoyl)lysine + NADH + H+ (R07618, EC 1.8.1.4). Catalysed by dihydrolipoyl dehydrogenase: lpdA (K0U91_11855), lpdA (K0U91_13395).

This pathway is Lysine degradation - Chryseobacterium chendengshani.
KEGG pathway cchn00310
Class: Metabolism > Amino acid metabolism
